D-ribose degradation in Corvus moneduloides

Class: Carbohydrate metabolism. Proteins placed by automatic annotation (unreviewed entries).

Sub-pathway: D-ribose 5-phosphate from beta-D-ribopyranose
Step 2 of 2: ribokinase (EC 2.7.1.15). Genes: RBKS (A0A8C3DKS2)
  D-ribose + ATP = D-ribose 5-phosphate + ADP + H(+) [RHEA:13697]
